L-methionine biosynthesis via de novo pathway in Christiangramia flava JLT2011

Class: Amino-acid biosynthesis. Proteins placed by automatic annotation (unreviewed entries).

Sub-pathway: L-homocysteine from O-succinyl-L-homoserine
Step 1 of 1. Genes: metZ (GRFL_2104, A0A1L7I5E8)
  O-succinyl-L-homoserine + hydrogen sulfide = L-homocysteine + succinate [RHEA:27826]

Sub-pathway: L-homoserine from L-aspartate
Step 1 of 3: aspartate kinase (EC 2.7.2.4). Genes: GRFL_1679 (A0A1L7I5G0), GRFL_3243 (A0A1L7I8P8)
  L-aspartate + ATP = 4-phospho-L-aspartate + ADP [RHEA:23776]
Step 1 of 3: aspartate kinase (EC 2.7.2.4); homoserine dehydrogenase (EC 1.1.1.3). Genes: GRFL_0062 (A0A1L7HZL2), GRFL_2103 (A0A1L7I5D7)
  L-aspartate + ATP = 4-phospho-L-aspartate + ADP [RHEA:23776]
  L-homoserine + NAD(+) = L-aspartate 4-semialdehyde + NADH + H(+) [RHEA:15757]
  L-homoserine + NADP(+) = L-aspartate 4-semialdehyde + NADPH + H(+) [RHEA:15761]
Step 2 of 3: aspartate-semialdehyde dehydrogenase (EC 1.2.1.11). Genes: asd (GRFL_1463, A0A1L7I3K3)
  L-aspartate 4-semialdehyde + phosphate + NADP(+) = 4-phospho-L-aspartate + NADPH + H(+) [RHEA:24284]

Sub-pathway: L-methionine from L-homocysteine (MetH route)
Step 1 of 1: methionine synthase (EC 2.1.1.13). Genes: GRFL_2115 (A0A1L7I5E1)
  (6S)-5-methyl-5,6,7,8-tetrahydrofolate + L-homocysteine = (6S)-5,6,7,8-tetrahydrofolate + L-methionine [RHEA:11172]
